A KEGG organism pathway
Organism: Chlamydotis macqueenii (Macqueen's bustard) (Eukaryotes > Animals > Birds > other Neoaves)
The steps and any description are KEGG's general ones. This genome's genes are matched to them by orthology.

## Genes
- MRPS2 (104478132): 28S ribosomal protein S2, mitochondrial [K02967]
- MRPS6 (104474880): 28S ribosomal protein S6, mitochondrial [K02990]
- MRPS7 (104474580): 28S ribosomal protein S7, mitochondrial [K02992]
- MRPS9 (104482384): 28S ribosomal protein S9, mitochondrial [K02996]
- MRPS10 (104474906): 28S ribosomal protein S10, mitochondrial [K02946]
- MRPS11 (104475898): 28S ribosomal protein S11, mitochondrial [K02948]
- MRPS14 (104474916): 28S ribosomal protein S14, mitochondrial [K02954]
- MRPS15 (104481515): 28S ribosomal protein S15, mitochondrial [K02956]
- MRPS17 (104483773): LOW QUALITY PROTEIN: 28S ribosomal protein S17, mitochondrial [K02961]
- MRPS18C (104487241): 28S ribosomal protein S18c, mitochondrial [K02963]
- MRPS18A (104477779): 28S ribosomal protein S18a, mitochondrial [K02963]
- RPS2 (104473830): 40S ribosomal protein S2 [K02981]
- RPS3A (104484886): 40S ribosomal protein S3a [K02984]
- 104474309: 40S ribosomal protein S4 [K02987]
- RPS6 (104480552): LOW QUALITY PROTEIN: 40S ribosomal protein S6 [K02991]
- RPS7 (104474622): 40S ribosomal protein S7 [K02993]
- RPS8 (104486097): 40S ribosomal protein S8 [K02995]
- RPS10 (104474335): 40S ribosomal protein S10 [K02947]
- RPS12 (104474233): 40S ribosomal protein S12 [K02951]
- RPS13 (104481199): 40S ribosomal protein S13 [K02953]
- RPS14 (104484155): 40S ribosomal protein S14 [K02955]
- RPS15 (104481479): 40S ribosomal protein S15 [K02958]
- RPS15A (104479990): 40S ribosomal protein S15a [K02957]
- RPS16 (104485022): 40S ribosomal protein S16 [K02960]
- RPS17 (104474525): 40S ribosomal protein S17 [K02962]
- RPS20 (104473089): 40S ribosomal protein S20 [K02969]
- RPS21 (104487187): 40S ribosomal protein S21-like [K02971]
- RPS23 (104485000): 40S ribosomal protein S23 [K02973]
- RPS24 (104475440): 40S ribosomal protein S24 isoform X1 [K02974]
- RPS25 (104484158): 40S ribosomal protein S25 [K02975]
- RPS27L (104473564): 40S ribosomal protein S27-like [K02978]
- RPS27A (104474217): ubiquitin-40S ribosomal protein S27a [K02977]
- RPSA (104482133): 40S ribosomal protein SA isoform X1 [K02998]
- MRPL1 (104473347): 39S ribosomal protein L1, mitochondrial [K02863]
- MRPL3 (104485350): 39S ribosomal protein L3, mitochondrial [K02906]
- MRPL12 (104482979): LOW QUALITY PROTEIN: 39S ribosomal protein L12, mitochondrial [K02935]
- MRPL13 (104478322): 39S ribosomal protein L13, mitochondrial [K02871]
- MRPL14 (104477827): 39S ribosomal protein L14, mitochondrial [K02874]
- MRPL15 (104485685): 39S ribosomal protein L15, mitochondrial isoform X1 [K02876]
- MRPL17 (104476314): 39S ribosomal protein L17, mitochondrial [K02879]
- MRPL18 (104473716): 39S ribosomal protein L18, mitochondrial [K02881]
- MRPL19 (104487125): 39S ribosomal protein L19, mitochondrial [K02884]
- MRPL20 (104473243): 39S ribosomal protein L20, mitochondrial [K02887]
- MRPL21 (104474969): 39S ribosomal protein L21, mitochondrial [K02888]
- MRPL22 (104477623): 39S ribosomal protein L22, mitochondrial [K02890]
- MRPL23 (104487434): 39S ribosomal protein L23, mitochondrial-like [K02892]
- MRPL27 (104479586): 39S ribosomal protein L27, mitochondrial [K02899]
- MRPL30 (104481642): 39S ribosomal protein L30, mitochondrial [K02907]
- MRPL32 (104487442): 39S ribosomal protein L32, mitochondrial [K02911]
- MRPL33 (104487107): 39S ribosomal protein L33, mitochondrial [K02913]
- MRPL35 (104482697): 39S ribosomal protein L35, mitochondrial [K02916]
- RPL3L (104476424): 60S ribosomal protein L3-like [K02925]
- RPL3 (104474424): 60S ribosomal protein L3 [K02925]
- RPL4 (104473049): 60S ribosomal protein L4 [K02930]
- RPL5 (104473774): 60S ribosomal protein L5 [K02932]
- RPL6 (104474307): 60S ribosomal protein L6 isoform X1 [K02934]
- RPL7 (104474360): 60S ribosomal protein L7 [K02937]
- RPL7A (104474115): 60S ribosomal protein L7a [K02936]
- RPL8 (104480450): 60S ribosomal protein L8 [K02938]
- RPL9 (104474879): 60S ribosomal protein L9 [K02940]
- RPL10A (104486010): 60S ribosomal protein L10a [K02865]
- RPL11 (104483370): 60S ribosomal protein L11 [K02868]
- RPL12 (104477532): 60S ribosomal protein L12 [K02870]
- RPL13 (104480271): LOW QUALITY PROTEIN: 60S ribosomal protein L13-like [K02873]
- RPL14 (104484561): 60S ribosomal protein L14 [K02875]
- RPL15 (104481978): 60S ribosomal protein L15 [K02877]
- RPL17 (104474106): 60S ribosomal protein L17 [K02880]
- RPL18A (104474277): 60S ribosomal protein L18a [K02882]
- RPL21 (104474559): 60S ribosomal protein L21 [K02889]
- RPL22L1 (104474734): 60S ribosomal protein L22-like 1 [K02891]
- RPL23A (104476574): 60S ribosomal protein L23a [K02893]
- RPL24 (104474612): 60S ribosomal protein L24 [K02896]
- RSL24D1 (104480665): probable ribosome biogenesis protein RLP24 [K02896]
- RPL26L1 (104474242): 60S ribosomal protein L26 [K02898]
- RPL27A (104483527): 60S ribosomal protein L27a [K02900]
- RPL30 (104479082): 60S ribosomal protein L30 [K02908]
- RPL31 (104486728): 60S ribosomal protein L31 [K02910]
- RPL32 (104473940): 60S ribosomal protein L32 [K02912]
- RPL34 (104475001): 60S ribosomal protein L34 [K02915]
- RPL35 (104474718): 60S ribosomal protein L35 [K02918]
- RPL35A (104475140): 60S ribosomal protein L35a [K02917]
- RPL36 (104485313): 60S ribosomal protein L36 [K02920]
- RPL37 (104474895): 60S ribosomal protein L37 [K02922]
- RPL37A (104487439): 60S ribosomal protein L37a [K02921]
- 104479616: LOW QUALITY PROTEIN: 60S ribosomal protein L39-like [K02924]
- RPL36A (104482264): 60S ribosomal protein L36a [K02929]
- RPLP0 (104486119): 60S acidic ribosomal protein P0 [K02941]
- RPLP2 (104481550): 60S acidic ribosomal protein P2 [K02943]

This pathway is Ribosome - Chlamydotis macqueenii (Macqueen's bustard).
KEGG pathway cmac03010
Class: Genetic Information Processing > Translation
